pyrimidine nucleobases salvage I

Organism: Saccharomyces cerevisiae S288C
Source: YeastCyc 27.5
This pathway was predicted computationally in this organism.

Identifier: PWY-7183
Synonyms: uracil salvage
Pathway class: Pyrimidine Nucleotide Salvage
Part of: superpathway of pyrimidine ribonucleosides salvage; superpathway of pyrimidine nucleobases salvage; pyrimidine nucleobases salvage II
Linked pathways: uracil -> transport; UMP -> UTP and CTP de novo biosynthesis
Evidence: computational

Reaction steps:
1. 5-phospho-α-D-ribose 1-diphosphate + uracil => diphosphate + UMP (EC 2.4.2.9; URACIL-PRIBOSYLTRANS-RXN)
   enzyme: uracil phosphoribosyltransferase, encoded by FUR1 (YHR128W); cofactors: Mg2+; evidence: experimental, PMID 2189783

Genes (1): FUR1
